Protein lipoylation via exogenous pathway in Shimwellia blattae DSM 4481 = NBRC 105725

Class: Protein modification. Proteins placed by automatic annotation (unreviewed entries).

Sub-pathway: protein N(6)-(lipoyl)lysine from lipoate
Step 1 of 2: lipoate--protein ligase (EC 6.3.1.20). Genes: lplA (EBL_c33630, I2BD22)
  L-lysyl-[lipoyl-carrier protein] + (R)-lipoate + ATP = N(6)-[(R)-lipoyl]-L-lysyl-[lipoyl-carrier protein] + AMP + diphosphate + H(+) [RHEA:49288]
